Organism: Zea mays Oh43
Source: MaizeGDB_E2P2_Oh43 E2P2 pathway table (computationally predicted pathway/genome database)

Steps:
1. adenosine + ATP => H+ + AMP + ADP (EC 2.7.1.20)
   enzyme: adenosine kinase, encoded by Zm00039ab077610, Zm00039ab188820, Zm00039ab253020, Zm00039ab352180

Genes (4): Zm00039ab077610, Zm00039ab188820, Zm00039ab253020, Zm00039ab352180

Pathway name: adenine and adenosine salvage VI

Identifier: PWY-6619
Pathway class: Adenine and Adenosine Salvage
Evidence in the reference record: computational

Summary (from the reference record of this pathway):
Adenosine nucleotides can be synthesized de novo. In that route AMP (AMP) is synthesized via inosine-5'-phosphate (IMP) and adenylo-succinate, which is converted to AMP by the action of adenylosuccinate lyase (see adenosine nucleotides de novo biosynthesis). Note that the free base adenine or the ribonucleoside adenosine are not produced via the de novo pathway. Many organisms can also recycle adenosine nucleotides by a combination of degradation and salvage pathways. The degradation pathways are responsible for the conversion of the nucleotides to the nucleoside (adenosine) and free base form (adenine), and further degradation to compounds that can be catabolized to basic building blocks (for example, see adenosine nucleotides degradation II). However, both adenosine and adenine can be salvaged by certain enzymes, and be converted back to nucleotide form. The enzyme adenosine kinase (EC 2.7.1.20) can phosphorylate adenosine directly to the mono-nucleotide AMP. The enzyme has been described in bacteria, yeast, plants and animals [PMID 5092557, 8577746, 11115893, 16511094, 17869216, 19329636]. Other routes from adenosine to AMP involve two steps, and are described in adenine and adenosine salvage I and adenine and adenosine salvage II. Either of these routes enables the organism to salvage the degradation products of adenosine nucleotides, and recycle them back to nucleotide form.
